Organism: Tilletiaria anomala UBC 951. Proteins placed by automatic annotation (unreviewed entries).

Member: tRNA (guanine(46)-N(7))-methyltransferase (EC 2.1.1.33). Genes: TRM8 (K437DRAFT_259213, A0A066VC17)
  guanosine(46) in tRNA + S-adenosyl-L-methionine = N(7)-methylguanosine(46) in tRNA + S-adenosyl-L-homocysteine [RHEA:42708]

Pathway: N(7)-methylguanine-tRNA biosynthesis (trna modification) in Tilletiaria anomala UBC 951.
